# Central carbon metabolism in cancer - Manis javanica (Malayan pangolin)
KEGG pathway mjv05230
Organism: Manis javanica (Malayan pangolin) (Eukaryotes > Animals > Mammals > Pholidota)
Projected from a reference pathway through KEGG orthologs, so not all of it need apply to this organism.
Class: Human Diseases > Cancer: overview

Interactions and regulation (reference wiring, genes placed by orthology):
  TP53/118974052 [TP53] indirectly activates SCO2.
  SIRT6 inhibits MYC and HIF1A.
  KIT group (KIT, MET, RET, EGFR, ERBB2, NTRK1, NTRK3, PDGFRA, PDGFRB, FGFR1, FGFR2, FGFR3, FLT3, 108406292 [EGFR]) indirectly activates HRAS group (HRAS, KRAS, NRAS, 118967667 [HRAS], 140842982 [HRAS], 140843067 [HRAS]).
  HRAS group activates RAF1.
  RAF1 activates MAP2K1/MAP2K2 by phosphorylation.
  MAP2K1/MAP2K2 activates MAPK3/MAPK1 by phosphorylation.
  MAPK3/MAPK1 activates MYC by phosphorylation.
  MYC induces expression of GLS2/GLS, SLC2A2, SLC2A1, HKDC1 group (HKDC1, HK2, HK1, HK3), PGAM1/PGAM2, PKM and LDHB group (LDHB, LDHA, 108395079 [LDH], 108405097 [LDH]).
  TP53/118974052 [TP53] has lost its interaction with SCO2.
  TP53/118974052 [TP53] has lost its interaction with G6PD and SLC2A1/SLC2A2.
  SIRT6 has lost its interaction with MYC and HIF1A.
  HIF1A induces expression of SLC2A1, HKDC1 group, PGAM1/PGAM2, LDHB group, PKM, PFKP/PFKM/PFKL and PDK1.
  EGFR/108406292 [EGFR] indirectly activates PIK3CD group (PIK3CD, PIK3CB, PIK3CA, PIK3R2, PIK3R1, PIK3R3).
  PIK3CD group indirectly activates AKT2/AKT3/AKT1.
  AKT2/AKT3/AKT1 indirectly activates MTOR.
  MTOR indirectly activates HIF1A and SLC7A5.
  ERBB2 indirectly activates PIK3CD group.
  MET indirectly activates PIK3CD group.
  TP53/118974052 [TP53] has lost its interaction with TIGAR and PTEN.
  PDK1 inhibits PDHA1 group (PDHA1, PDHA2, PDHB, 108404130 [PDHA]).

Genes:
  108395079: L-lactate dehydrogenase A-like 6A [K00016; EC 1.1.1.27]
  LDHB (108398359): L-lactate dehydrogenase B chain [K00016; EC 1.1.1.27]
  108405097: L-lactate dehydrogenase C chain isoform X1 [K00016; EC 1.1.1.27]
  LDHA (108405102): L-lactate dehydrogenase A chain [K00016; EC 1.1.1.27]
  IDH2 (108389104): isocitrate dehydrogenase [NADP], mitochondrial [K00031; EC 1.1.1.42]
  IDH1 (108398905): isocitrate dehydrogenase [K00031; EC 1.1.1.42]
  G6PD (108400818): glucose-6-phosphate 1-dehydrogenase isoform X2 [K00036; EC 1.1.1.49, 1.1.1.363]
  PDHA1 (108400925): pyruvate dehydrogenase E1 component subunit alpha, somatic form, mitochondrial [K00161; EC 1.2.4.1]
  PDHA2 (108401242): pyruvate dehydrogenase E1 component subunit alpha, testis-specific form, mitochondrial [K00161; EC 1.2.4.1]
  108404130: pyruvate dehydrogenase E1 component subunit alpha, somatic form, mitochondrial-like [K00161; EC 1.2.4.1]
  PDHB (108394911): pyruvate dehydrogenase E1 component subunit beta, mitochondrial isoform X1 [K00162; EC 1.2.4.1]
  HKDC1 (108388525): hexokinase HKDC1 isoform X2 [K00844; EC 2.7.1.1]
  HK2 (108389977): hexokinase-2 isoform X2 [K00844; EC 2.7.1.1]
  HK1 (108395133): hexokinase-1 isoform X1 [K00844; EC 2.7.1.1]
  HK3 (108402203): hexokinase-3 isoform X4 [K00844; EC 2.7.1.1]
  PFKP (108385546): ATP-dependent 6-phosphofructokinase, platelet type [K00850; EC 2.7.1.11]
  PFKM (108403008): ATP-dependent 6-phosphofructokinase, muscle type isoform X1 [K00850; EC 2.7.1.11]
  PFKL (108403213): ATP-dependent 6-phosphofructokinase, liver type isoform X2 [K00850; EC 2.7.1.11]
  PKM (108396911): pyruvate kinase PKM isoform X2 [K00873; EC 2.7.1.40]
  PIK3CD (108390365): phosphatidylinositol 4,5-bisphosphate 3-kinase catalytic subunit delta isoform isoform X1 [K00922; EC 2.7.1.153]
  PIK3CB (108400388): phosphatidylinositol 4,5-bisphosphate 3-kinase catalytic subunit beta isoform isoform X3 [K00922; EC 2.7.1.153]
  PIK3CA (108406544): phosphatidylinositol 4,5-bisphosphate 3-kinase catalytic subunit alpha isoform [K00922; EC 2.7.1.153]
  PTEN (108397450): phosphatidylinositol 3,4,5-trisphosphate 3-phosphatase and dual-specificity protein phosphatase PTEN isoform X1 [K01110; EC 3.1.3.16, 3.1.3.48, 3.1.3.67]
  GLS2 (108392011): glutaminase liver isoform, mitochondrial isoform X2 [K01425; EC 3.5.1.2]
  GLS (108402820): glutaminase kidney isoform, mitochondrial isoform X3 [K01425; EC 3.5.1.2]
  PGAM1 (108399859): phosphoglycerate mutase 1 [K01834; EC 5.4.2.11]
  PGAM2 (108406235): phosphoglycerate mutase 2 isoform X2 [K01834; EC 5.4.2.11]
  PIK3R2 (108383561): phosphatidylinositol 3-kinase regulatory subunit beta [K02649]
  PIK3R1 (108390475): phosphatidylinositol 3-kinase regulatory subunit alpha isoform X2 [K02649]
  PIK3R3 (108395975): phosphatidylinositol 3-kinase regulatory subunit gamma isoform X2 [K02649]
  HRAS (108408627): GTPase HRas isoform X1 [K02833]
  118967667: GTPase HRas-like isoform X1 [K02833]
  140842982: GTPase HRas [K02833]
  140843067: GTPase HRas [K02833]
  NTRK1 (108383338): high affinity nerve growth factor receptor [K03176; EC 2.7.10.1]
  EGFR (108397962): epidermal growth factor receptor isoform X6 [K04361; EC 2.7.10.1]
  108406292: epidermal growth factor receptor [K04361; EC 2.7.10.1]
  FGFR1 (108403050): fibroblast growth factor receptor 1 isoform X1 [K04362; EC 2.7.10.1]
  PDGFRA (108385741): platelet-derived growth factor receptor alpha [K04363; EC 2.7.10.1]
  RAF1 (108394341): RAF proto-oncogene serine/threonine-protein kinase isoform X1 [K04366; EC 2.7.11.1]
  MAP2K1 (108392139): dual specificity mitogen-activated protein kinase kinase 1 isoform X1 [K04368; EC 2.7.12.2]
  MAP2K2 (108385046): dual specificity mitogen-activated protein kinase kinase 2 isoform X3 [K04369; EC 2.7.12.2]
  MAPK3 (108398454): mitogen-activated protein kinase 3 [K04371; EC 2.7.11.24]
  MAPK1 (108400663): mitogen-activated protein kinase 1 isoform X1 [K04371; EC 2.7.11.24]
  MYC (108399996): myc proto-oncogene protein [K04377]
  TP53 (108404266): cellular tumor antigen p53 [K04451]
  118974052: cellular tumor antigen p53 [K04451]
  AKT2 (108390484): RAC-beta serine/threonine-protein kinase isoform X1 [K04456; EC 2.7.11.1]
  AKT3 (108393746): RAC-gamma serine/threonine-protein kinase isoform X2 [K04456; EC 2.7.11.1]
  AKT1 (108397433): RAC-alpha serine/threonine-protein kinase [K04456; EC 2.7.11.1]
  ERBB2 (108390012): receptor tyrosine-protein kinase erbB-2 isoform X1 [K05083; EC 2.7.10.1]
  PDGFRB (108385397): platelet-derived growth factor receptor beta isoform X1 [K05089; EC 2.7.10.1]
  KIT (108391899): mast/stem cell growth factor receptor Kit isoform X5 [K05091; EC 2.7.10.1]
  FLT3 (108407453): receptor-type tyrosine-protein kinase FLT3 isoform X1 [K05092; EC 2.7.10.1]
  FGFR2 (108395520): fibroblast growth factor receptor 2 isoform X1 [K05093; EC 2.7.10.1]
  FGFR3 (108383914): fibroblast growth factor receptor 3 isoform X1 [K05094; EC 2.7.10.1]
  MET (108399322): hepatocyte growth factor receptor isoform X1 [K05099; EC 2.7.10.1]
  NTRK3 (108402158): NT-3 growth factor receptor isoform X1 [K05101; EC 2.7.10.1]
  RET (108392617): proto-oncogene tyrosine-protein kinase receptor Ret [K05126; EC 2.7.10.1]
  MTOR (108390746): serine/threonine-protein kinase mTOR isoform X1 [K07203; EC 2.7.11.1]
  SLC2A1 (108406715): solute carrier family 2, facilitated glucose transporter member 1 [K07299]
  SLC2A2 (108398018): solute carrier family 2, facilitated glucose transporter member 2 [K07593]
  KRAS (108395842): GTPase KRas isoform X1 [K07827]
  NRAS (108398047): GTPase NRas [K07828]
  SLC16A3 (108384460): MFS transporter, MCT family, solute carrier family 16 (monocarboxylic acid transporters), member 3 [K08180]
  HIF1A (108404522): hypoxia-inducible factor 1-alpha [K08268]
  SIRT3 (108384848): NAD-dependent protein deacetylase sirtuin-3, mitochondrial isoform X1 [K11413; EC 2.3.1.286]
  SIRT6 (108385044): NAD-dependent protein deacetylase sirtuin-6 isoform X1 [K11416; EC 2.3.1.286]
  PDK1 (108391482): pyruvate dehydrogenase (acetyl-transferring) kinase isozyme 1, mitochondrial isoform X1 [K12077; EC 2.7.11.2]
  GCK (108394025): hexokinase-4 [K12407; EC 2.7.1.2]
  SLC7A5 (108408004): large neutral amino acids transporter small subunit 1 isoform X1 [K13780]
  TIGAR (108391339): fructose-2,6-bisphosphatase TIGAR [K14634; EC 3.1.3.46]
  SCO2 (108395608): protein SCO2 homolog, mitochondrial [K23755]
